UDP-alpha-D-glucuronate biosynthesis in Corynebacterium diphtheriae NCTC 13129

Class: Nucleotide-sugar biosynthesis. Proteins placed by automatic annotation (unreviewed entries).

Sub-pathway: UDP-alpha-D-glucuronate from UDP-alpha-D-glucose
Step 1 of 1: UDP-glucose 6-dehydrogenase (EC 1.1.1.22). Genes: DIP2141 (Q6NEW8)
  UDP-alpha-D-glucose + 2 NAD(+) + H2O = UDP-alpha-D-glucuronate + 2 NADH + 3 H(+) [RHEA:23596]
